Pathway: Other types of O-glycan biosynthesis - Spirillospora sp. NBC_01491
KEGG pathway spiq00514
Organism: Spirillospora sp. NBC_01491 (Prokaryotes > Bacteria > Actinomycetota > Spirillospora)
The steps and any description are KEGG's general ones. This genome's genes are matched to them by orthology.
Class: Metabolism > Glycan biosynthesis and metabolism

Reactions
* Dolichyl phosphate D-mannose + [Protein]-L-serine <=> Dolichyl phosphate + G13027 (R07620, EC 2.4.1.109). Catalysed by dolichyl-phosphate-mannose-protein mannosyltransferase: OHA34_29270.
